EMBL GEMs Reichenbachiella faecimaris DSM 26133: Threonine and Lysine Metabolism
Organism: Reichenbachiella faecimaris DSM 26133
13 reactions and 17 genes.
The model file names no subsystems; reactions are grouped by the subsystem or pathway that their identifiers have in BiGG, VMH, KEGG or MetaCyc, so a group may be only a fragment of its pathway.

1. Aspartate kinase, EC 2.7.2.4
   L-Aspartate + ATP ⇌ 4-Phospho-L-aspartate + ADP  (cytosol)
   Genes: WP_084373539.1 or WP_084373689.1

2. Aspartate-semialdehyde dehydrogenase, EC 1.2.1.11
   L-Aspartate 4-semialdehyde + NADP+ + Phosphate ⇌ 4-Phospho-L-aspartate + H+ + NADPH  (cytosol)
   Genes: WP_084372557.1

3. L-allo-threonine dehydrogenase, EC 1.1.1.381
   L-Allo-threonine + NADP+ ⇌ L-2-Amino-3-oxobutanoate + H+ + NADPH  (cytosol)
   Genes: WP_084373385.1

4. Homoserine dehydrogenase (NADPH), EC 1.1.1.3
   L-Homoserine + NADP+ ⇌ L-Aspartate 4-semialdehyde + H+ + NADPH  (cytosol)
   Genes: WP_084373578.1 or WP_084373689.1

5. Dihydrodipicolinate synthase
   L-Aspartate 4-semialdehyde + Pyruvate → 2,3-Dihydrodipicolinate + H+ + 2 H2O  (cytosol)
   Genes: WP_084370778.1 or WP_084372677.1

6. Dihydrodipicolinate reductase (NADPH), EC 1.3.1.26
   2,3-Dihydrodipicolinate + H+ + NADPH → NADP+ + 2,3,4,5-Tetrahydrodipicolinate  (cytosol)
   Genes: WP_084370609.1

7. Tetrahydrodipicolinate succinylase, EC 2.3.1.117
   H2O + Succinyl-CoA + 2,3,4,5-Tetrahydrodipicolinate → CoA + N-Succinyl-2-L-amino-6-oxoheptanedioate  (cytosol)
   Genes: WP_084371930.1 or WP_084372503.1

8. Succinyldiaminopimelate transaminase, EC 2.6.1.17
   2-Oxoglutarate + N-Succinyl-LL-2,6-diaminoheptanedioate ⇌ L-Glutamate + N-Succinyl-2-L-amino-6-oxoheptanedioate  (cytosol)
   Genes: WP_084371109.1

9. Homoserine kinase, EC 2.7.1.39
   ATP + L-Homoserine → ADP + H+ + O-Phospho-L-homoserine  (cytosol)
   Genes: WP_084373860.1

10. Threonine synthase, EC 4.2.3.1
   H2O + O-Phospho-L-homoserine → Phosphate + L-Threonine  (cytosol)
   Genes: WP_084373692.1

11. Succinyl-diaminopimelate desuccinylase, EC 3.5.1.18
   H2O + N-Succinyl-LL-2,6-diaminoheptanedioate → LL-2,6-Diaminoheptanedioate + Succinate  (cytosol)
   Genes: WP_084370689.1

12. Diaminopimelate epimerase, EC 5.1.1.7
   LL-2,6-Diaminoheptanedioate ⇌ Meso-2,6-Diaminoheptanedioate  (cytosol)
   Genes: WP_084372385.1

13. Diaminopimelate decarboxylase, EC 4.1.1.20
   Meso-2,6-Diaminoheptanedioate + H+ → CO2 + L-Lysine  (cytosol)
   Genes: WP_084371830.1 or WP_084373861.1